Organism: Granulicella pectinivorans. Proteins placed by automatic annotation (unreviewed entries).

Sub-pathway: 2,5-dioxopentanoate from D-glucarate
Step 2 of 2: 5-dehydro-4-deoxyglucarate dehydratase (EC 4.2.1.41). Genes: SAMN05421771_1014 (A0A1I6LNJ1)
  5-dehydro-4-deoxy-D-glucarate + H(+) = 2,5-dioxopentanoate + CO2 + H2O [RHEA:24608]

Pathway: D-glucarate degradation (carbohydrate acid metabolism) in Granulicella pectinivorans.
